S-methyl-5-thio-α-D-ribose 1-phosphate degradation I

Organism: Oryza sativa japonica
Source: OryzaCyc PMN 17 (computationally predicted pathway/genome database)

Reaction steps:
1. S-methyl-5-thio-α-D-ribose 1-phosphate <=> S-methyl-5-thio-D-ribulose 1-phosphate (EC 5.3.1.23; 5.3.1.23-RXN)
   enzyme: S-methyl-5-thioribose-1-phosphate isomerase, encoded by Os11g0216900
2. S-methyl-5-thio-D-ribulose 1-phosphate => 5-(methylsulfanyl)-2,3-dioxopentyl 1-phosphate + H2O (EC 4.2.1.109; R145-RXN)
   enzyme: methylthioribulose 1-phosphate dehydratase, encoded by Os01g0101200, Os11g0484000
3. 5-(methylsulfanyl)-2,3-dioxopentyl 1-phosphate => H+ + 2-hydroxy-5-(methylsulfanyl)-3-oxopent-1-enyl 1-phosphate (EC 5.3.2.5; R82-RXN)
   no enzyme is linked to this step in the database
4. 2-hydroxy-5-(methylsulfanyl)-3-oxopent-1-enyl 1-phosphate + H2O => 1,2-dihydroxy-5-(methylsulfanyl)pent-1-en-3-one + phosphate (EC 3.1.3.87; R83-RXN)
   no enzyme is linked to this step in the database
5. 1,2-dihydroxy-5-(methylsulfanyl)pent-1-en-3-one + dioxygen => H+ + 4-(methylsulfanyl)-2-oxobutanoate + formate (EC 1.13.11.54; R147-RXN)
   enzyme: acireductone dioxygenase (Fe(2+)-requiring), encoded by Os04g0345800, Os10g0419400, Os03g0161800, Os10g0419500
6. L-glutamine + 4-(methylsulfanyl)-2-oxobutanoate <=> 2-oxoglutaramate + L-methionine (EC 2.6.1.117; RXN-15650)
   enzyme: L-glutamine--4-(methylsulfanyl)-2-oxobutanoate aminotransferase, encoded by Os10g0484700, Os01g0178000, Os09g0453800
7. 2-oxoglutaramate + H2O => 2-oxoglutarate + ammonium (EC 3.5.1.3, 3.5.1.111; RXN-13072)
   no enzyme is linked to this step in the database

Genes (10): Os11g0216900, Os01g0101200, Os11g0484000, Os04g0345800, ARD, HSFA2D, Os10g0419500, Os10g0484700, Os01g0178000, Os09g0453800

Identifier: PWY-4361
Pathway class: S-methyl-5-thio-α-D-ribose 1-phosphate Degradation
Linked pathways: S-methyl-5-thio-α-D-ribose 1-phosphate -> S-methyl-5'-thioadenosine degradation I; 1,2-dihydroxy-5-(methylsulfanyl)pent-1-en-3-one -> 3-methylthiopropanoate biosynthesis
References: PMID 19946895, 3906034, 24837359, 17352497, 7852397, 11371200

Summary:
Supporting evidence for this pathway in Oryza sativa Japonica Group: This pathway is on the list of Ubiquitous Plant Pathways (UPP) that was generated for the COMET project, which includes pathways that are thought to be present in all or most land plants. All UPP pathways are automatically imported into databases regardless of Pathologic predictions. Summary from MetaCyc: General Background The biosynthesis of several important metabolites involves the consumption of L-methionine through the utilization of S-adenosyl-L-methionine (SAM), in a reaction that releases S-methyl-5'-thioadenosine (MTA). These metabilites include polyamines (see spermine biosynthesis, spermidine biosynthesis I and aminopropylcadaverine biosynthesis), ethene (see ethene biosynthesis I (plants)), and bacterial auto-inducers (see autoinducer AI-1 biosynthesis). MTA is a strong inhibitor of polyamine biosynthesis and transmethylation reactions, and its concentration is tightly regulated. Several pathways that recycle MTA back to L-methionine have been described. The pathway shown here, also known as the universal methionine salvage pathway, is present with some variations in almost all eukaryotes and some bacteria [PMID 19946895]. It has been partially characterized from a number of organisms, including bacteria [PMID 8227039, 7852397, 8694776, 9880484, 11371200], plants, yeast [PMID 3906034], protozoal parasites [PMID 8585735, 11443076] and rat [PMID 7007366, 7068632, 7852397]. The pathway was best studied in the Gram-negative bacterium Klebsiella pneumoniae. A limiting factor to the distribution of this pathway is that it contains an oxygen-requiring step (EC 1.13.11.54), and is thus present only in aerobic organisms. Alternative pathways exist in anaerobic organisms and are described in S-methyl-5-thio-α-D-ribose 1-phosphate degradation II and S-methyl-5-thio-α-D-ribose 1-phosphate degradation III. While most of the pathway is conserved among the different organisms that possess it, several variants exist that differ in the initial steps of the pathway, between S-methyl-5'-thioadenosine (MTA) and S-methyl-5-thio-D-ribulose 1-phosphate (MTRP). These variants, describing bacteria and plants, higher eukaryotes, and protozoa, are described by several pathways under S-methyl-5'-thioadenosine Degradation. The metabolic differences in the early steps of the methionine salvage pathway are being exploited for developing new drugs targeted against pathogenic microorganisms that utilize the MTA nucleosidase-MTR kinase pathway [PMID 2854458, 2153115, 1929327]. About This Pathway This pathway describes the conserved part of the methionine salvage cycle, starting with S-methyl-5-thio-α-D-ribose 1-phosphate. In 6 steps, comprising an isomerase, a dehydratase, an enolase, a phosphatase, an oxygenase, and a transaminase, S-methyl-5-thio-α-D-ribose 1-phosphate is converted to L-methionine [PMID 19946895]. The last enzyme, a glutamine-dependent transaminase, produces the byproduct 2-oxoglutaramate, which is believed to be toxic. Thus an additional enzyme, an ω-amidase that converts the latter to 2-oxoglutarate, is also considered a part of the pathway [PMID 24837359]. A few notes of interest about the enzymes of this pathway At least in some strains, such as Bacillus subtilis, EC 5.3.2.5, is a member of the RubisCO protein family [PMID 17352497]. The reaction catalyzed by EC 1.13.11.54, can occur non-enzymatically in the presence of air [PMID 7852397]. It is yet unknown whether the non-enzymatic reaction occurs in vivo [PMID 7852397]. If the enzyme that usually catalyzes EC 1.13.11.54 binds a Ni2+ instead of Fe2+, it catalyzes a different reaction (EC 1.13.11.53), forming a shunt of the methionine salvage pathway (see 3-methylthiopropanoate biosynthesis) [PMID 11371200, 9880484, 7852397]. The purpose of this off-pathway reaction is yet unknown; it may, however, provide a mechanism for regulating L-methionine levels in vivo [PMID 11371200]. In some organisms the reactions catalyzed by EC 5.3.2.5 and EC 3.1.3.87 are catalyzed by a single enzyme, EC 3.1.3.77 (MtnC).
